Target: A6HXC1
Organism: Rattus norvegicus (translated from human by orthology)
Identifier: A6HXC1

Regulation collected from pathway and interaction resources:
- Creb1 (Cyclic AMP-responsive element-binding protein 1) induces transcription of A6HXC1 [TFactS; PMID 14973073]
- E2f4 regulates transcription of A6HXC1 [HTRIdb; PMID 17531812]